Pyrimidine metabolism in unclassified Elusimicrobia (metagenomic species pangenome msp_1281)
Subsystem of Gut microbiome atlas model msp_1281, a genome-scale metabolic model of unclassified Elusimicrobia (metagenomic species pangenome msp_1281). It holds 44 reactions.
The model file names no subsystems; reactions are grouped by the subsystem or pathway that their identifiers have in BiGG, VMH, KEGG or MetaCyc, so a group may be only a fragment of its pathway.

1. rxn00107, EC 2.7.4.6
   ATP + 2'-Deoxy-5-hydroxymethylcytidine-5'-diphosphate ⇌ ADP + 2'-Deoxy-5-hydroxymethylcytidine-5'-triphosphate  (cytosol)

2. ATP:nucleoside-diphosphate phosphatransferase (rxn00117), EC 2.7.4.6
   ATP + UDP ⇌ ADP + UTP  (cytosol)

3. UTP:cytidine 5'-phosphotransferase (rxn00368), EC 2.7.1.48
   UTP + Cytidine → UDP + CMP  (cytosol)

4. UTP:ammonia ligase(ADP-forming) (rxn00410), EC 6.3.4.2
   ATP + NH3 + UTP ⇌ ADP + Phosphate + CTP + 2 H+  (cytosol)

5. ATP:nucleoside-diphosphate phosphatransferase (rxn00409), EC 2.7.4.6
   ATP + CDP ⇌ ADP + CTP  (cytosol)

6. UTP:ammonia ligase(ADP-forming) (rxn00412), EC 6.3.4.2
   H2O + ATP + L-Glutamine + UTP → ADP + Phosphate + L-Glutamate + CTP + 2 H+  (cytosol)

7. UTP:uridine 5'-phosphotransferase (rxn00712), EC 2.7.1.48
   UTP + Uridine → UDP + UMP  (cytosol)

8. ATP:nucleoside-phosphate phosphotransferase (rxn00119), EC 2.7.4.4, 2.7.4.14, 2.7.4.22, 2.7.4.-
   ATP + UMP ⇌ ADP + UDP  (cytosol)

9. Uridine 5'-monophosphate phosphohydrolase (rxn00708), EC 3.1.3.5, 3.1.3.5
   H2O + UMP → Phosphate + H+ + Uridine  (cytosol)

10. ATP:uridine 5'-phosphotransferase (rxn00709), EC 2.7.1.48
   ATP + Uridine → ADP + UMP  (cytosol)

11. Orotidine-5'-phosphate carboxy-lyase (rxn00710), EC 4.1.1.23
   H+ + Orotidylic acid ⇌ CO2 + UMP  (cytosol)

12. GTP:uridine 5'-phosphotransferase (rxn00713), EC 2.7.1.48
   GTP + Uridine → GDP + UMP  (cytosol)

13. ITP:uridine 5'-phosphotransferase (rxn00715), EC 2.7.1.48
   ITP + Uridine → IDP + UMP  (cytosol)

14. Uridine:orthophosphate ribosyltransferase (rxn01366), EC 2.4.2.2, 2.4.2.3
   Phosphate + H+ + Uridine ⇌ Uracil + Ribose 1-phosphate  (cytosol)

15. deoxyuridine:orthophosphate 2-deoxy-D-ribosyltransferase (rxn01799), EC 2.4.2.1, 2.4.2.4, 2.4.2.23, 2.4.2.2
   Phosphate + H+ + Deoxyuridine ⇌ Uracil + deoxyribose-1-phosphate  (cytosol)

16. Thymidine:orthophosphate deoxyribosyltransferase (rxn01146), EC 2.4.2.4
   Phosphate + H+ + Thymidine ⇌ Thymine + deoxyribose-1-phosphate  (cytosol)

17. Cytidine:orthophosphate alpha-D-ribosyltransferase (rxn01648), EC 2.4.2.2
   Phosphate + H+ + Cytidine ⇌ Cytosine + Ribose 1-phosphate  (cytosol)

18. Cytidine-5'-monophosphate phosphoribo(deoxyribo)hydrolase (rxn00362), EC 3.2.2.10
   H2O + CMP ⇌ ribose-5-phosphate + Cytosine  (cytosol)

19. dGTP:uridine 5'-phosphotransferase (rxn01370), EC 2.7.1.48
   dGTP + Uridine → UMP + dGDP  (cytosol)

20. dUTP:uridine 5'-phosphotransferase (rxn01679), EC 2.7.1.48
   Uridine + dUTP → UMP + dUDP  (cytosol)

21. ATP:dTMP phosphotransferase (rxn01517), EC 2.7.4.4, 2.7.4.9
   ATP + dUMP ⇌ ADP + dUDP  (cytosol)

22. ATP:nucleoside-diphosphate phosphatransferase (rxn01678), EC 2.7.4.6
   ATP + dUDP ⇌ ADP + dUTP  (cytosol)

23. dUTP:cytidine 5'-phosphotransferase (rxn01706), EC 2.7.1.48
   dUTP + Cytidine → CMP + dUDP  (cytosol)

24. Ribonucleotide reductase: UTP (rxn05236), EC 1.17.4.2
   UTP + trdrd → H2O + dUTP + trdox  (cytosol)

25. Cytidine-5'-monophosphate phosphohydrolase (rxn00363), EC 3.1.3.5, 3.1.3.5
   H2O + CMP → Phosphate + H+ + Cytidine  (cytosol)

26. ATP:cytidine 5'-phosphotransferase (rxn00365), EC 2.7.1.48
   ATP + Cytidine → ADP + CMP  (cytosol)

27. GTP:cytidine 5'-phosphotransferase (rxn00369), EC 2.7.1.48
   GTP + Cytidine → GDP + CMP  (cytosol)

28. ITP:cytidine 5'-phosphotransferase (rxn00707), EC 2.7.1.48
   ITP + Cytidine → CMP + IDP  (cytosol)

29. Cytidine aminohydrolase (rxn01368), EC 3.5.4.5
   H2O + H+ + Cytidine → NH3 + Uridine  (cytosol)

30. dGTP:cytidine 5'-phosphotransferase (rxn01510), EC 2.7.1.48
   dGTP + Cytidine → CMP + dGDP  (cytosol)

31. ATP:CMP phosphotransferase (rxn00364), EC 2.7.4.14
   ATP + CMP ⇌ ADP + CDP  (cytosol)

32. P1,P4-Bis(5'-nucleosyl)-tetraphosphate nucleotidohydrolase (rxn00714), EC 3.6.1.17
   H2O + UppppU → UTP + UMP  (cytosol)

33. Carbamoyl-phosphate:L-aspartate carbamoyltransferase (rxn01018), EC 2.1.3.2
   L-Aspartate + Carbamoylphosphate → Phosphate + 2 H+ + N-Carbamoyl-L-aspartate  (cytosol)

34. Orotidine-5'-phosphate:pyrophosphate phosphoribosyltransferase (rxn01362), EC 2.4.2.10
   PRPP + Orotate → PPi + Orotidylic acid  (cytosol)

35. ATP:dTMP phosphotransferase (rxn01513), EC 2.7.4.12, 2.7.4.9
   ATP + dTMP ⇌ ADP + dTDP  (cytosol)

36. Deoxycytidine aminohydrolase (rxn01800), EC 3.5.4.14, 3.5.4.5
   H2O + H+ + Deoxycytidine → NH3 + Deoxyuridine  (cytosol)

37. ATP:deoxyuridine 5'-phosphotransferase (rxn01518), EC 2.7.1.21
   ATP + Deoxyuridine → ADP + dUMP  (cytosol)

38. 5'-nucleotidase (dUMP) (rxn01521), EC 3.1.3.5, 3.1.3.5
   H2O + dUMP → Phosphate + H+ + Deoxyuridine  (cytosol)

39. 2',3'-Cyclic UMP 3'-nucleotidohydrolase (rxn02522), EC 3.1.4.16
   H2O + 2',3'-Cyclic UMP → 3'-UMP  (cytosol)

40. Uridine 3'-monophosphate phosphohydrolase (rxn01367), EC 3.1.3.6
   H2O + 3'-UMP → Phosphate + H+ + Uridine  (cytosol)

41. 2',3'-Cyclic CMP 3'-nucleotidohydrolase (rxn02762), EC 3.1.4.16
   H2O + 2',3'-Cyclic CMP → 3'-CMP  (cytosol)

42. Cytidine 3'-phosphate phosphohydrolase (rxn01704), EC 3.1.3.6
   H2O + 3'-CMP → Phosphate + H+ + Cytidine  (cytosol)

43. TRDR (rxn05289), EC 1.6.4.5, 1.8.1.9
   NADP + trdrd → NADPH + H+ + trdox  (cytosol)

44. 2'-Deoxyuridine 5'-diphosphate:oxidized-thioredoxin (rxn06075), EC 1.17.4.1
   UDP + trdrd → H2O + dUDP + trdox  (cytosol)